GDP-alpha-D-mannose biosynthesis in Xylaria multiplex

Class: Nucleotide-sugar biosynthesis. Proteins placed by automatic annotation (unreviewed entries).

Sub-pathway: alpha-D-mannose 1-phosphate from D-fructose 6-phosphate
Step 1 of 2: mannose-6-phosphate isomerase (EC 5.3.1.8). Genes: GQX73_g10395 (A0A7C8MZZ3)
  D-mannose 6-phosphate = D-fructose 6-phosphate [RHEA:12356]
Step 2 of 2: phosphomannomutase (EC 5.4.2.8). Genes: GQX73_g1281 (A0A7C8NCN4)
  alpha-D-mannose 1-phosphate = D-mannose 6-phosphate [RHEA:11140]

Sub-pathway: GDP-alpha-D-mannose from alpha-D-mannose 1-phosphate (GTP route)
Step 1 of 1: mannose-1-phosphate guanylyltransferase (EC 2.7.7.13). Genes: GQX73_g2598 (A0A7C8NB06)
  alpha-D-mannose 1-phosphate + GTP + H(+) = GDP-alpha-D-mannose + diphosphate [RHEA:15229]

Not placed at a step:
Other members. Genes: GQX73_g1835 (A0A7C8IWG9)
